Organism: Marichromatium purpuratum 984. Proteins placed by automatic annotation (unreviewed entries).

Sub-pathway: dimethylallyl diphosphate from (2E)-4-hydroxy-3-methylbutenyl diphosphate
Step 1 of 1: 4-hydroxy-3-methylbut-2-enyl diphosphate reductase (EC 1.17.7.4). Genes: ispH (MARPU_02370, W0DW58)
  isopentenyl diphosphate + 2 oxidized [2Fe-2S]-[ferredoxin] + H2O = (2E)-4-hydroxy-3-methylbut-2-enyl diphosphate + 2 reduced [2Fe-2S]-[ferredoxin] + 2 H(+) [RHEA:24488]
  dimethylallyl diphosphate + 2 oxidized [2Fe-2S]-[ferredoxin] + H2O = (2E)-4-hydroxy-3-methylbut-2-enyl diphosphate + 2 reduced [2Fe-2S]-[ferredoxin] + 2 H(+) [RHEA:24825]

Sub-pathway: dimethylallyl diphosphate from isopentenyl diphosphate
Step 1 of 1: isopentenyl-diphosphate Delta-isomerase (EC 5.3.3.2). Genes: idi (MARPU_13210, W0E6M5)
  isopentenyl diphosphate = dimethylallyl diphosphate [RHEA:23284]

Pathway: dimethylallyl diphosphate biosynthesis (isoprenoid biosynthesis) in Marichromatium purpuratum 984.
